EMBL GEMs Vibrio diazotrophicus NBRC 103148: Folate Metabolism
Organism: Vibrio diazotrophicus NBRC 103148
11 reactions and 8 genes.
The model file names no subsystems; reactions are grouped by the subsystem or pathway that their identifiers have in BiGG, VMH, KEGG or MetaCyc, so a group may be only a fragment of its pathway.

- 2-Amino-4-hydroxy-6-(erythro-1,2,3-trihydroxypropyl)dihydropteridine triphosphate + 3 H2O => Dihydroneopterin + 2 H+ + 3 Phosphate in the cytosol. Alkaline phosphatase  Dihydroneopterin (EC 3.1.3.1), encoded by WP_081878678.1.
- Glycolaldehyde + H2O + Nicotinamide adenine dinucleotide => Glycolate + 2 H+ + Nicotinamide adenine dinucleotide - reduced in the cytosol. Glycolaldehyde dehydrogenase (EC 1.2.1.21), no gene assigned.
- 5,10-Methylenetetrahydrofolate + Nicotinamide adenine dinucleotide phosphate <=> 5,10-Methenyltetrahydrofolate + Nicotinamide adenine dinucleotide phosphate - reduced in the cytosol. Methylenetetrahydrofolate dehydrogenase (NADP) (EC 1.5.1.5), encoded by AAGA51_RS18485 or folD.
- H2O + 5,10-Methenyltetrahydrofolate <=> 10-Formyltetrahydrofolate + H+ in the cytosol. Methenyltetrahydrofolate cyclohydrolase (EC 3.5.4.9), encoded by AAGA51_RS18485 or folD.
- 10-Formyltetrahydrofolate + H2O => Formate + H+ + 5,6,7,8-Tetrahydrofolate in the cytosol. Formyltetrahydrofolate deformylase (EC 3.5.1.10), encoded by purU.
- ATP + Formate + 5,6,7,8-Tetrahydrofolate => 10-Formyltetrahydrofolate + ADP + Phosphate in the cytosol. Formate-tetrahydrofolate ligase (EC 6.3.4.3), encoded by AAGA51_RS18485.
- H2O + 5,10-Methenyltetrahydrofolate => 5-Formyltetrahydrofolate + H+ in the cytosol. Tetrahydrofolate aminomethyltransferase (EC 2.1.2.10), encoded by glyA.
- 5-Formyltetrahydrofolate + H+ => H2O + 5,10-Methenyltetrahydrofolate in the cytosol. Aminomethyltransferase (EC 2.1.2.10), encoded by AAGA51_RS02045.
- 2 H+ + 5,10-Methylenetetrahydrofolate + Nicotinamide adenine dinucleotide - reduced => 5-Methyltetrahydrofolate + Nicotinamide adenine dinucleotide in the cytosol. 5,10-methylenetetrahydrofolate reductase (NADH) (EC 1.5.1.20), encoded by metF.
- H+ + 5,10-Methylenetetrahydrofolate + Nicotinamide adenine dinucleotide - reduced => 5-Methyltetrahydrofolate + Nicotinamide adenine dinucleotide in the cytosol. 5,10-methylenetetrahydrofolate reductase (NADH) (EC 1.5.1.20), encoded by metF.
- 2 H+ + 5,10-Methylenetetrahydrofolate + Nicotinamide adenine dinucleotide phosphate - reduced => 5-Methyltetrahydrofolate + Nicotinamide adenine dinucleotide phosphate in the cytosol. 5 10 methylenetetrahydrofolatereductase  NADPH (EC 1.5.1.20), encoded by WP_042482764.1.

Genes: WP_081878678.1, AAGA51_RS02045, purU, AAGA51_RS18485, folD, metF, WP_042482764.1, glyA